Phospholipid metabolism in Skermanella aerolata

Class: Lipid metabolism. Proteins placed by automatic annotation (unreviewed entries).

Member: acyl phosphate:glycerol-3-phosphate acyltransferase (EC 2.3.1.275). Genes: plsY (SAE02_27560, A0A512DQ44)
  an acyl phosphate + sn-glycerol 3-phosphate = a 1-acyl-sn-glycero-3-phosphate + phosphate [RHEA:34075]
Member: phosphate acyltransferase (EC 2.3.1.274). Genes: plsX (SAE02_54080, A0A512DYI6)
  a fatty acyl-[ACP] + phosphate = an acyl phosphate + holo-[ACP] [RHEA:42292]
